A KEGG organism pathway
Organism: Pelosinus sp. UFO1 (Prokaryotes > Bacteria > other Bacillota > Pelosinus)
Derived from the reference map by orthology, which does not show that the pathway is active here.

[Reactions]
* Acetyl-CoA <=> Acetoacetyl-CoA. 2 Acetyl-CoA <=> CoA + Acetoacetyl-CoA (R00238, EC 2.3.1.9). Catalysed by acetyl-CoA C-acetyltransferase: UFO1_0207, UFO1_3093, UFO1_3282, UFO1_3314, UFO1_3688.
* 4-Aminobutanoate <=> Succinate semialdehyde. 4-Aminobutanoate + 2-Oxoglutarate <=> Succinate semialdehyde + L-Glutamate (R01648, EC 2.6.1.19). Catalysed by 4-aminobutyrate aminotransferase / (S)-3-amino-2-methylpropionate transaminase / 5-aminovalerate transaminase: UFO1_0836, UFO1_1557.
* Acetoacetyl-CoA <=> Acetoacetate. Acetoacetyl-CoA + Acetate <=> Acetoacetate + Acetyl-CoA (R01359, EC 2.8.3.8). Catalysed by acetate CoA/acetoacetate CoA-transferase alpha subunit: UFO1_0089, UFO1_0204, UFO1_1429, UFO1_1646, UFO1_3095; acetate CoA/acetoacetate CoA-transferase beta subunit: UFO1_0205, UFO1_1430, UFO1_1647, UFO1_3094.
* Succinate <=> Fumarate. Quinone + Succinate <=> Hydroquinone + Fumarate (R02164, EC 1.3.5.1). Catalysed by succinate dehydrogenase flavoprotein subunit: UFO1_3063; succinate dehydrogenase iron-sulfur subunit: UFO1_3062; succinate dehydrogenase cytochrome b subunit: UFO1_3064.
* (R)-Malate <=> Pyruvate. (R)-Malate + NAD+ <=> Pyruvate + CO2 + NADH + H+ (R00215, EC 1.1.1.83). Catalysed by tartrate dehydrogenase/decarboxylase / D-malate dehydrogenase: UFO1_0875.
* Pyruvate => Acetyl-CoA. Acetyl-CoA + Formate <=> CoA + Pyruvate (R00212, EC 2.3.1.54). Catalysed by formate C-acetyltransferase: UFO1_0431.
* Pyruvate => (S)-2-Acetolactate. (S)-2-Acetolactate + CO2 <=> 2 Pyruvate (R00226, EC 2.2.1.6). Catalysed by acetolactate synthase I/II/III large subunit: UFO1_3302, UFO1_4183, UFO1_4274; acetolactate synthase I/III small subunit: UFO1_3301, UFO1_4278.
* Pyruvate => Acetyl-CoA. 2 Reduced ferredoxin + Acetyl-CoA + CO2 + 2 H+ <=> 2 Oxidized ferredoxin + Pyruvate + CoA (R01196, EC 1.2.7.1, 1.2.7.11). Catalysed by 2-oxoglutarate/2-oxoacid ferredoxin oxidoreductase subunit alpha: UFO1_0960, UFO1_1000, UFO1_2346, UFO1_3233, UFO1_3586; 2-oxoglutarate/2-oxoacid ferredoxin oxidoreductase subunit beta: UFO1_0959, UFO1_1001, UFO1_2345, UFO1_3232, UFO1_3585; pyruvate-ferredoxin/flavodoxin oxidoreductase: UFO1_0264, UFO1_1062, UFO1_1353.
* Butanoyl-CoA <=> Butanoylphosphate. Butanoyl-CoA + Orthophosphate <=> CoA + Butanoylphosphate (R01174, EC 2.3.1.19). Catalysed by phosphate butyryltransferase: UFO1_0998.
* Butanoyl-CoA => Crotonoyl-CoA. Butanoyl-CoA + FAD <=> FADH2 + Crotonoyl-CoA (R01175, EC 1.3.8.1). Catalysed by butyryl-CoA dehydrogenase: UFO1_3172, UFO1_3313.
* Butanoyl-CoA <=> Butanoic acid. Butanoyl-CoA + Acetate <=> Butanoic acid + Acetyl-CoA (R01179, EC 2.8.3.8). Catalysed by acetate CoA/acetoacetate CoA-transferase alpha subunit: UFO1_0089, UFO1_0204, UFO1_1429, UFO1_1646, UFO1_3095; acetate CoA/acetoacetate CoA-transferase beta subunit: UFO1_0205, UFO1_1430, UFO1_1647, UFO1_3094.
* Butanoic acid <=> Butanoylphosphate. ATP + Butanoic acid <=> ADP + Butanoylphosphate (R01688, EC 2.7.2.7). Catalysed by butyrate kinase: UFO1_0997.
* Crotonoyl-CoA <=> (S)-3-Hydroxybutanoyl-CoA. (S)-3-Hydroxybutanoyl-CoA <=> Crotonoyl-CoA + H2O (R03026, EC 4.2.1.150). Catalysed by short-chain-enoyl-CoA hydratase: UFO1_3169.
* (S)-3-Hydroxybutanoyl-CoA <=> Acetoacetyl-CoA. (S)-3-Hydroxybutanoyl-CoA + NADP+ <=> Acetoacetyl-CoA + NADPH + H+ (R01976, EC 1.1.1.157). Catalysed by 3-hydroxybutyryl-CoA dehydrogenase: UFO1_3310.
* (R)-3-Hydroxybutanoyl-CoA <=> Crotonoyl-CoA. (R)-3-Hydroxybutanoyl-CoA <=> Crotonoyl-CoA + H2O (R03027, EC 4.2.1.55). Catalysed by 3-hydroxybutyryl-CoA dehydratase: UFO1_3308.
* Glutaconyl-1-CoA => Crotonoyl-CoA. Glutaconyl-1-CoA <=> Crotonoyl-CoA + CO2 (R03028, EC 1.3.8.6, 7.2.4.5). Catalysed by carboxybiotin decarboxylase: UFO1_1201, UFO1_3049, UFO1_3270; glutaconyl-CoA/methylmalonyl-CoA decarboxylase subunit gamma: UFO1_2956, UFO1_3050.
* Succinyl-CoA <=> Succinate. Succinyl-CoA + Acetate <=> Acetyl-CoA + Succinate (R10343, EC 2.8.3.18). Catalysed by succinyl-CoA:acetate CoA-transferase: UFO1_2963, UFO1_3045.

This pathway is Butanoate metabolism - Pelosinus sp. UFO1.
KEGG pathway puf00650
Class: Metabolism > Carbohydrate metabolism
